Carotenoid biosynthesis in Mycobacterium paraense
Subsystem of 767916.3 (emmamglass/ProbioticsAndWomensHealth), a genome-scale metabolic model of Mycobacterium paraense. It holds 10 reactions and 8 genes.
The model file names no subsystems; reactions are grouped by the subsystem or pathway that their identifiers have in BiGG, VMH, KEGG or MetaCyc, so a group may be only a fragment of its pathway.
The model names genes by KEGG entries, such as plab:C6361_00395. These are probably homologs, not this organism's own genes.

reaction | equation | compartment | EC | gene rule | PMID
rxn37127_c: Zeaxanthin Glucosyltransferase | Zeaxanthin + 2 UDP-glucose <=> Zeaxanthin diglucoside + 2 UDP | cytosol | 2.4.1.276 | plab:C6361_00395 or mym:A176_006422 | -
rxn26505_c: Lycopene Beta-Cyclase | Lycopene => gamma-Carotene | cytosol | 5.5.1.19 | pei:H9L10_12905 | -
rxn07372_c: rxn07372 | gamma-Carotene => Chlorobactene + 4 H+ | cytosol | - | mshg:MSG_01535 or hoh:Hoch_2162 | -
rxn27520_c: Prephytoene-Diphosphate Synthase | 2 Geranylgeranyl diphosphate => PPi + H+ + Prephytoene diphosphate | cytosol | 2.5.1.32, 2.5.1.99 | noo:FE634_21990 or mshg:MSG_01539 | -
rxn28890_c: Prephytoene-Diphosphate Synthase | Prephytoene diphosphate <=> PPi + H+ + 15-cis-Phytoene | cytosol | 2.5.1.32 | noo:FE634_21990 or mshg:MSG_01539 | -
rxn16496_c: 15-cis-phytoene:plastoquinone oxidoreductase | 15-cis-Phytoene + Plastoquinone <=> (15Z,9'Z)-di-cis-phytofluene + Plastoquinol | cytosol | 1.3.5.5 | llu:AKJ09_09686 | -
rxn16497_c: 15,9'-dicis-phytofluene:plastoquinone oxidoreductase | Plastoquinone + (15Z,9'Z)-di-cis-phytofluene <=> Plastoquinol + (6E,10Z,12E,14E,16Z,18E,20E,22Z,26E)-2,6,10,14,19,23,27,31-octamethyldotriaconta-2,6,10,12,14,16,18,20,22,26,30-undecaene | cytosol | 1.3.5.5 | llu:AKJ09_09686 | -
rxn28382_c: PSase | Prephytoene diphosphate <=> Phytoene + PPi + H+ | cytosol | 2.5.1.32 | noo:FE634_21990 or mshg:MSG_01539 | -
rxn07647_c: rxn07647 | beta-Carotene => beta-Isorenieratene + 4 H+ | cytosol | - | mshg:MSG_01535 or hoh:Hoch_2162 | -
rxn07648_c: rxn07648 | beta-Isorenieratene => 4 H+ + Isorenieratene | cytosol | - | mshg:MSG_01535 or hoh:Hoch_2162 | -

Genes: plab:C6361_00395, mym:A176_006422, pei:H9L10_12905, llu:AKJ09_09686, noo:FE634_21990, mshg:MSG_01539, mshg:MSG_01535, hoh:Hoch_2162